# Amino acid metabolism > biosynthesis > aspartate family > asparagine > omega-amidase

Organism: Panicum hallii
Source: MapMan bin assignment (PLAZA 5.0)

Genes assigned to this bin (1):
- Pahal.9G585100

Identifier: 4.1.2.1.4
Parent bin: Amino acid metabolism > biosynthesis > aspartate family > asparagine
